A KEGG organism pathway
Organism: Mycobacterium mantenii (Prokaryotes > Bacteria > Actinomycetota > Mycobacterium)
Derived from the reference map by orthology, which does not show that the pathway is active here.

Reaction sequence 1:
1) Pyruvate + Thiamin diphosphate => 2-(alpha-Hydroxyethyl)thiamine diphosphate. Pyruvate + Thiamin diphosphate <=> 2-(alpha-Hydroxyethyl)thiamine diphosphate + CO2 (R00014, EC 1.2.4.1). Catalysed by pyruvate dehydrogenase E1 component subunit alpha: pdhA (MMAN_14130); pyruvate dehydrogenase E1 component subunit beta: acoB (MMAN_14140), MMAN_20870; pyruvate dehydrogenase E1 component: aceE (MMAN_17980).
2) 2-(alpha-Hydroxyethyl)thiamine diphosphate + Enzyme N6-(lipoyl)lysine <=> [Dihydrolipoyllysine-residue acetyltransferase] S-acetyldihydrolipoyllysine + Thiamin diphosphate (R03270, EC 1.2.4.1). Catalysed by pyruvate dehydrogenase E1 component subunit alpha: pdhA; pyruvate dehydrogenase E1 component subunit beta: acoB, MMAN_20870; pyruvate dehydrogenase E1 component: aceE.
3) [Dihydrolipoyllysine-residue acetyltransferase] S-acetyldihydrolipoyllysine => Acetyl-CoA + Enzyme N6-(dihydrolipoyl)lysine. Acetyl-CoA + Enzyme N6-(dihydrolipoyl)lysine <=> CoA + [Dihydrolipoyllysine-residue acetyltransferase] S-acetyldihydrolipoyllysine (R02569, EC 2.3.1.12). Catalysed by pyruvate dehydrogenase E2 component (dihydrolipoyllysine-residue acetyltransferase): MMAN_14150, MMAN_17490, pdhB (MMAN_20860).
* Alternative to steps 1-3: Pyruvate => Acetyl-CoA. Pyruvate + CoA + NAD+ <=> Acetyl-CoA + CO2 + NADH + H+ (R00209, EC 1.2.1.104). Catalysed by pyruvate dehydrogenase E1 component subunit alpha: pdhA; pyruvate dehydrogenase E1 component subunit beta: acoB, MMAN_20870; pyruvate dehydrogenase E1 component: aceE; dihydrolipoyl dehydrogenase: lpd (MMAN_34050); pyruvate dehydrogenase E2 component (dihydrolipoyllysine-residue acetyltransferase): MMAN_14150, MMAN_17490, pdhB.
4) Enzyme N6-(dihydrolipoyl)lysine <=> Enzyme N6-(lipoyl)lysine. Enzyme N6-(dihydrolipoyl)lysine + NAD+ <=> Enzyme N6-(lipoyl)lysine + NADH + H+ (R07618, EC 1.8.1.4). Catalysed by dihydrolipoyl dehydrogenase: lpd.

Reaction sequence 2:
1) Octanoyl-[acp] => [Lipoyl-carrier protein E2]-N6-octanoyl-L-lysine. Octanoyl-[acp] + Lipoyl-carrier protein E2 <=> [Lipoyl-carrier protein E2]-N6-octanoyl-L-lysine + Acyl-carrier protein (R12427, EC 2.3.1.181). Catalysed by lipoyl(octanoyl) transferase: lipB (MMAN_17510).
2) [Lipoyl-carrier protein E2]-N6-octanoyl-L-lysine => Enzyme N6-(dihydrolipoyl)lysine. [Lipoyl-carrier protein E2]-N6-octanoyl-L-lysine + [Fe-S] cluster scaffold protein carrying a [4Fe-4S]2+ cluster + 2 S-Adenosyl-L-methionine + 2 Reduced [2Fe-2S] ferredoxin + 8 H+ <=> Enzyme N6-(dihydrolipoyl)lysine + [Fe-S] cluster scaffold protein + 2 Hydrogen sulfide + 4 Fe2+ + 2 L-Methionine + 2 5'-Deoxyadenosine + 2 Oxidized [2Fe-2S] ferredoxin (R12423, EC 2.8.1.8). Catalysed by lipoyl synthase: lipA (MMAN_17520).
3) From the substrate of step 1: Octanoyl-[acp] => [Glycine cleavage system H]-N6-octanoyl-L-lysine. Octanoyl-[acp] + Glycine cleavage system H <=> [Glycine cleavage system H]-N6-octanoyl-L-lysine + Acyl-carrier protein (R12428, EC 2.3.1.181). Catalysed by lipoyl(octanoyl) transferase: lipB.
4) [Glycine cleavage system H]-N6-octanoyl-L-lysine => Dihydrolipoylprotein. [Glycine cleavage system H]-N6-octanoyl-L-lysine + [Fe-S] cluster scaffold protein carrying a [4Fe-4S]2+ cluster + 2 S-Adenosyl-L-methionine + 2 Reduced [2Fe-2S] ferredoxin + 8 H+ <=> Dihydrolipoylprotein + [Fe-S] cluster scaffold protein + 2 Hydrogen sulfide + 4 Fe2+ + 2 L-Methionine + 2 5'-Deoxyadenosine + 2 Oxidized [2Fe-2S] ferredoxin (R12424, EC 2.8.1.8). Catalysed by lipoyl synthase: lipA.

Reaction sequence 3:
1) Glycine + Lipoylprotein <=> [Protein]-S8-aminomethyldihydrolipoyllysine + CO2 (R03425, EC 1.4.4.2). Catalysed by glycine cleavage system P protein (glycine dehydrogenase): gcvP (MMAN_11750).
2) [Protein]-S8-aminomethyldihydrolipoyllysine + Tetrahydrofolate <=> Dihydrolipoylprotein + 5,10-Methylenetetrahydrofolate + Ammonia (R04125, EC 2.1.2.10). Catalysed by glycine cleavage system T protein (aminomethyltransferase): gcvT (MMAN_17430).
3) Dihydrolipoylprotein <=> Lipoylprotein. Dihydrolipoylprotein + NAD+ <=> Lipoylprotein + NADH + H+ (R03815, EC 1.8.1.4). Catalysed by dihydrolipoyl dehydrogenase: lpd.
4) From the substrate of step 2: Glycine + Tetrahydrofolate => Ammonia + 5,10-Methylenetetrahydrofolate. Glycine + Tetrahydrofolate + NAD+ <=> 5,10-Methylenetetrahydrofolate + Ammonia + CO2 + NADH + H+ (R01221, EC 1.4.1.27). Catalysed by glycine cleavage system P protein (glycine dehydrogenase): gcvP; dihydrolipoyl dehydrogenase: lpd; glycine cleavage system T protein (aminomethyltransferase): gcvT; glycine cleavage system H protein: gcvH (MMAN_11700).

Further reactions:
* Links Enzyme N6-(dihydrolipoyl)lysine + 2-Methylpropanoyl-CoA and [Dihydrolipoyllysine-residue (2-methylpropanoyl)transferase] S-(2-methylpropanoyl)dihydrolipoyllysine. 2-Methylpropanoyl-CoA + Enzyme N6-(dihydrolipoyl)lysine <=> CoA + [Dihydrolipoyllysine-residue (2-methylpropanoyl)transferase] S-(2-methylpropanoyl)dihydrolipoyllysine (R02662, EC 2.3.1.168). Catalysed by 2-oxoisovalerate dehydrogenase E2 component (dihydrolipoyl transacylase): bkdC (MMAN_24220).
* Links Enzyme N6-(dihydrolipoyl)lysine + (S)-2-Methylbutanoyl-CoA and [Dihydrolipoyllysine-residue (2-methylpropanoyl)transferase] S-(2-methylbutanoyl)dihydrolipoyllysine. (S)-2-Methylbutanoyl-CoA + Enzyme N6-(dihydrolipoyl)lysine <=> CoA + [Dihydrolipoyllysine-residue (2-methylpropanoyl)transferase] S-(2-methylbutanoyl)dihydrolipoyllysine (R03174, EC 2.3.1.168). Catalysed by 2-oxoisovalerate dehydrogenase E2 component (dihydrolipoyl transacylase): bkdC.
* Links Enzyme N6-(dihydrolipoyl)lysine + 3-Methylbutanoyl-CoA and [Dihydrolipoyllysine-residue (2-methylpropanoyl)transferase] S-(3-methylbutanoyl)dihydrolipoyllysine. 3-Methylbutanoyl-CoA + Enzyme N6-(dihydrolipoyl)lysine <=> CoA + [Dihydrolipoyllysine-residue (2-methylpropanoyl)transferase] S-(3-methylbutanoyl)dihydrolipoyllysine (R04097, EC 2.3.1.168). Catalysed by 2-oxoisovalerate dehydrogenase E2 component (dihydrolipoyl transacylase): bkdC.
* 2-Oxoglutarate + Thiamin diphosphate => 3-Carboxy-1-hydroxypropyl-ThPP. 2-Oxoglutarate + Thiamin diphosphate <=> 3-Carboxy-1-hydroxypropyl-ThPP + CO2 (R00621, EC 1.2.4.2). Catalysed by multifunctional 2-oxoglutarate metabolism enzyme: kgd (MMAN_27070).
* 3-Carboxy-1-hydroxypropyl-ThPP + Enzyme N6-(lipoyl)lysine <=> [Dihydrolipoyllysine-residue succinyltransferase] S-succinyldihydrolipoyllysine + Thiamin diphosphate (R03316, EC 1.2.4.2). Catalysed by multifunctional 2-oxoglutarate metabolism enzyme: kgd.
* Links Thiamin diphosphate + 3-Methyl-2-oxobutanoic acid and 2-Methyl-1-hydroxypropyl-ThPP. 3-Methyl-2-oxobutanoic acid + Thiamin diphosphate <=> 2-Methyl-1-hydroxypropyl-ThPP + CO2 (R07599, EC 1.2.4.4). Catalysed by 2-oxoisovalerate dehydrogenase E1 component subunit alpha: bkdA_2 (MMAN_24240); 2-oxoisovalerate dehydrogenase E1 component subunit beta: bkdB (MMAN_24230); 2-oxoisovalerate dehydrogenase E1 component: bkdA_1 (MMAN_21740).
* Links 2-Methyl-1-hydroxypropyl-ThPP + Enzyme N6-(lipoyl)lysine and Thiamin diphosphate + [Dihydrolipoyllysine-residue (2-methylpropanoyl)transferase] S-(2-methylpropanoyl)dihydrolipoyllysine. 2-Methyl-1-hydroxypropyl-ThPP + Enzyme N6-(lipoyl)lysine <=> [Dihydrolipoyllysine-residue (2-methylpropanoyl)transferase] S-(2-methylpropanoyl)dihydrolipoyllysine + Thiamin diphosphate (R07600, EC 1.2.4.4). Catalysed by 2-oxoisovalerate dehydrogenase E1 component subunit alpha: bkdA_2; 2-oxoisovalerate dehydrogenase E1 component subunit beta: bkdB; 2-oxoisovalerate dehydrogenase E1 component: bkdA_1.
* Links Thiamin diphosphate + 4-Methyl-2-oxopentanoate and 3-Methyl-1-hydroxybutyl-ThPP. 4-Methyl-2-oxopentanoate + Thiamin diphosphate <=> 3-Methyl-1-hydroxybutyl-ThPP + CO2 (R07601, EC 1.2.4.4). Catalysed by 2-oxoisovalerate dehydrogenase E1 component subunit alpha: bkdA_2; 2-oxoisovalerate dehydrogenase E1 component subunit beta: bkdB; 2-oxoisovalerate dehydrogenase E1 component: bkdA_1.
* Links 3-Methyl-1-hydroxybutyl-ThPP + Enzyme N6-(lipoyl)lysine and Thiamin diphosphate + [Dihydrolipoyllysine-residue (2-methylpropanoyl)transferase] S-(3-methylbutanoyl)dihydrolipoyllysine. 3-Methyl-1-hydroxybutyl-ThPP + Enzyme N6-(lipoyl)lysine <=> [Dihydrolipoyllysine-residue (2-methylpropanoyl)transferase] S-(3-methylbutanoyl)dihydrolipoyllysine + Thiamin diphosphate (R07602, EC 1.2.4.4). Catalysed by 2-oxoisovalerate dehydrogenase E1 component subunit alpha: bkdA_2; 2-oxoisovalerate dehydrogenase E1 component subunit beta: bkdB; 2-oxoisovalerate dehydrogenase E1 component: bkdA_1.
* Links Thiamin diphosphate + (S)-3-Methyl-2-oxopentanoic acid and 2-Methyl-1-hydroxybutyl-ThPP. (S)-3-Methyl-2-oxopentanoic acid + Thiamin diphosphate <=> 2-Methyl-1-hydroxybutyl-ThPP + CO2 (R07603, EC 1.2.4.4). Catalysed by 2-oxoisovalerate dehydrogenase E1 component subunit alpha: bkdA_2; 2-oxoisovalerate dehydrogenase E1 component subunit beta: bkdB; 2-oxoisovalerate dehydrogenase E1 component: bkdA_1.
* Links 2-Methyl-1-hydroxybutyl-ThPP + Enzyme N6-(lipoyl)lysine and Thiamin diphosphate + [Dihydrolipoyllysine-residue (2-methylpropanoyl)transferase] S-(2-methylbutanoyl)dihydrolipoyllysine. 2-Methyl-1-hydroxybutyl-ThPP + Enzyme N6-(lipoyl)lysine <=> [Dihydrolipoyllysine-residue (2-methylpropanoyl)transferase] S-(2-methylbutanoyl)dihydrolipoyllysine + Thiamin diphosphate (R07604, EC 1.2.4.4). Catalysed by 2-oxoisovalerate dehydrogenase E1 component subunit alpha: bkdA_2; 2-oxoisovalerate dehydrogenase E1 component subunit beta: bkdB; 2-oxoisovalerate dehydrogenase E1 component: bkdA_1.
* [Dihydrolipoyllysine-residue succinyltransferase] S-succinyldihydrolipoyllysine => Succinyl-CoA + Enzyme N6-(dihydrolipoyl)lysine. Succinyl-CoA + Enzyme N6-(dihydrolipoyl)lysine <=> CoA + [Dihydrolipoyllysine-residue succinyltransferase] S-succinyldihydrolipoyllysine (R02570, EC 2.3.1.61). Catalysed by multifunctional 2-oxoglutarate metabolism enzyme: kgd.

Name of this pathway: Lipoic acid metabolism - Mycobacterium mantenii
KEGG pathway mman00785
Class: Metabolism > Metabolism of cofactors and vitamins

Modules complete in this genome:
* Glycine cleavage system (M00621)
* Pyruvate oxidation, pyruvate => acetyl-CoA (M00307)
* Lipoic acid biosynthesis, plants and bacteria, octanoyl-ACP => dihydrolipoyl-E2/H (M00881)
